Target: A6KJS9
Organism: Rattus norvegicus (translated from human by orthology)
Evidence: text mining, prediction, high-throughput screens or automatic expansion of pathway diagrams; not curated as such by hand
Identifier: A6KJS9

Text-mined or predicted regulation:
Transcription factors without a cited paper, each regulates transcription of A6KJS9: A0A8I6ASJ8, Jun, Jund, Myc, Sp2, Taf1 [ENCODE-proximal]; Prdm14 [PAZAR, DoRothEA confidence D]